Valine, leucine and isoleucine degradation - Aliarcobacter trophiarum
KEGG pathway atp00280
Organism: Aliarcobacter trophiarum (Prokaryotes > Bacteria > Campylobacterota > Aliarcobacter)
Projected from a reference pathway through KEGG orthologs, so not all of it need apply to this organism.
Class: Metabolism > Amino acid metabolism

[Reactions]
L-Leucine <=> 4-Methyl-2-oxopentanoate. L-Leucine + 2-Oxoglutarate <=> 4-Methyl-2-oxopentanoate + L-Glutamate (R01090, EC 2.6.1.42). Catalysed by branched-chain amino acid aminotransferase: ilvE (ATR_0085).
Enzyme N6-(dihydrolipoyl)lysine => Enzyme N6-(lipoyl)lysine. Enzyme N6-(dihydrolipoyl)lysine + NAD+ <=> Enzyme N6-(lipoyl)lysine + NADH + H+ (R07618, EC 1.8.1.4). Catalysed by dihydrolipoyl dehydrogenase: lpdA (ATR_0794).
L-Valine <=> 3-Methyl-2-oxobutanoic acid. L-Valine + 2-Oxoglutarate <=> 3-Methyl-2-oxobutanoic acid + L-Glutamate (R01214, EC 2.6.1.42). Catalysed by branched-chain amino acid aminotransferase: ilvE.
L-Isoleucine <=> (S)-3-Methyl-2-oxopentanoic acid. L-Isoleucine + 2-Oxoglutarate <=> (S)-3-Methyl-2-oxopentanoic acid + L-Glutamate (R02199, EC 2.6.1.42). Catalysed by branched-chain amino acid aminotransferase: ilvE.
